Pathway: O-Antigen nucleotide sugar biosynthesis - Ectopseudomonas toyotomiensis
KEGG pathway pty00541
Organism: Ectopseudomonas toyotomiensis (Prokaryotes > Bacteria > other Gammaproteobacteria > Ectopseudomonas)
Derived from the reference map by orthology, which does not show that the pathway is active here.
Class: Metabolism > Glycan biosynthesis and metabolism

CMP-KDO biosynthesis, ribulose-5P => CMP-KDO (module M00063, complete in this genome):
Step 1: D-Ribulose 5-phosphate <=> D-Arabinose 5-phosphate. D-Arabinose 5-phosphate <=> D-Ribulose 5-phosphate (R01530, EC 5.3.1.13). Catalysed by arabinose-5-phosphate isomerase: JWV26_15360.
Step 2: D-Arabinose 5-phosphate => 3-Deoxy-D-manno-octulosonate 8-phosphate. 3-Deoxy-D-manno-octulosonate 8-phosphate + Orthophosphate <=> Phosphoenolpyruvate + D-Arabinose 5-phosphate + H2O (R03254, EC 2.5.1.55). Catalysed by 2-dehydro-3-deoxyphosphooctonate aldolase (KDO 8-P synthase): kdsA (JWV26_02115).
Step 3: 3-Deoxy-D-manno-octulosonate 8-phosphate => 3-Deoxy-D-manno-octulosonate. 3-Deoxy-D-manno-octulosonate 8-phosphate + H2O <=> 3-Deoxy-D-manno-octulosonate + Orthophosphate (R03350, EC 3.1.3.45). Catalysed by 3-deoxy-D-manno-octulosonate 8-phosphate phosphatase (KDO 8-P phosphatase): JWV26_15355.
Step 4: 3-Deoxy-D-manno-octulosonate => CMP-3-deoxy-D-manno-octulosonate. CTP + 3-Deoxy-D-manno-octulosonate <=> Diphosphate + CMP-3-deoxy-D-manno-octulosonate (R03351, EC 2.7.7.38). Catalysed by 3-deoxy-manno-octulosonate cytidylyltransferase (CMP-KDO synthetase): kdsB (JWV26_18740).

dTDP-L-Rha biosynthesis, Glc-1P => dTDP-L-Rha (module M00793, complete in this genome):
Step 1: D-Glucose 1-phosphate => dTDP-glucose. dTTP + D-Glucose 1-phosphate <=> Diphosphate + dTDP-glucose (R02328, EC 2.7.7.24). Catalysed by glucose-1-phosphate thymidylyltransferase: rfbA (JWV26_08420).
Step 2: dTDP-glucose => dTDP-4-oxo-6-deoxy-D-glucose. dTDP-glucose <=> dTDP-4-oxo-6-deoxy-D-glucose + H2O (R06513, EC 4.2.1.46). Catalysed by dTDP-glucose 4,6-dehydratase: rfbB (JWV26_08415).
Step 3: dTDP-4-oxo-6-deoxy-D-glucose <=> dTDP-4-dehydro-beta-L-rhamnose (R06514, EC 5.1.3.13). Catalysed by dTDP-4-dehydrorhamnose 3,5-epimerase: JWV26_01125, rfbC (JWV26_08425).
Step 4: dTDP-4-dehydro-beta-L-rhamnose => dTDP-L-rhamnose. dTDP-L-rhamnose + NADP+ <=> dTDP-4-dehydro-beta-L-rhamnose + NADPH + H+ (R02777, EC 1.1.1.133). Catalysed by dTDP-4-dehydrorhamnose reductase: JWV26_06660, rfbD (JWV26_08430), JWV26_20235.

UDP-QuiNAc biosynthesis, UDP-GlcNAc => UDP-QuiNAc (module M01009, complete in this genome):
Step 1: UDP-N-acetyl-alpha-D-glucosamine => UDP-2-acetamido-4-dehydro-2,6-dideoxyglucose. UDP-N-acetyl-alpha-D-glucosamine <=> UDP-2-acetamido-4-dehydro-2,6-dideoxyglucose + H2O (R10266, EC 4.2.1.135). Catalysed by UDP-N-acetylglucosamine 4,6-dehydratase: JWV26_20265.
Step 2: UDP-2-acetamido-4-dehydro-2,6-dideoxyglucose => UDP-2-acetamido-2,6-dideoxy-alpha-D-glucose. UDP-2-acetamido-4-dehydro-2,6-dideoxyglucose + NADPH + H+ <=> UDP-2-acetamido-2,6-dideoxy-alpha-D-glucose + NADP+ (R12556, EC 1.1.1.426). Catalysed by UDP-N-acetyl-alpha-D-quinovosamine dehydrogenase: JWV26_20250. Alternatively: UDP-2-acetamido-4-dehydro-2,6-dideoxyglucose + NADH + H+ <=> UDP-2-acetamido-2,6-dideoxy-alpha-D-glucose + NAD+ (R12760, EC 1.1.1.426). Catalysed by UDP-N-acetyl-alpha-D-quinovosamine dehydrogenase: JWV26_20250.

ADP-LDmanHep biosynthesis, sedoheptulose-7P => ADP-LDmanHep (module M00064, partly present):
Step 1: Sedoheptulose 7-phosphate <=> D-glycero-beta-D-manno-Heptose 7-phosphate (R05645, EC 5.3.1.28). Catalysed by D-sedoheptulose 7-phosphate isomerase: JWV26_15540, lpcA (JWV26_16690).
Step 2: D-glycero-beta-D-manno-Heptose 7-phosphate => D-glycero-beta-D-manno-Heptose 1,7-bisphosphate. ATP + D-glycero-beta-D-manno-Heptose 7-phosphate <=> ADP + D-glycero-beta-D-manno-Heptose 1,7-bisphosphate (R05646, EC 2.7.1.167). Catalysed by D-beta-D-heptose 7-phosphate kinase / D-beta-D-heptose 1-phosphate adenosyltransferase: hldE (JWV26_13810).
Step 3: D-glycero-beta-D-manno-Heptose 1,7-bisphosphate => D-glycero-beta-D-manno-Heptose 1-phosphate. D-glycero-beta-D-manno-Heptose 1,7-bisphosphate + H2O <=> D-glycero-beta-D-manno-Heptose 1-phosphate + Orthophosphate (R05647, EC 3.1.3.82). Catalysed by D-glycero-D-manno-heptose 1,7-bisphosphate phosphatase: gmhB (JWV26_10440).
Step 4: D-glycero-beta-D-manno-Heptose 1-phosphate => ADP-D-glycero-beta-D-manno-heptose. ATP + D-glycero-beta-D-manno-Heptose 1-phosphate <=> Diphosphate + ADP-D-glycero-beta-D-manno-heptose (R05644, EC 2.7.7.70). Catalysed by D-beta-D-heptose 7-phosphate kinase / D-beta-D-heptose 1-phosphate adenosyltransferase: hldE.
Step 5: ADP-D-glycero-beta-D-manno-heptose => ADP-L-glycero-beta-D-manno-heptose. Reaction R05176. No gene is listed for this step.

CDP-Abe biosynthesis, Glc-1P => CDP-Abe (module M01030, partly present):
Step 1: D-Glucose 1-phosphate <=> CDP-glucose. CTP + D-Glucose 1-phosphate <=> Diphosphate + CDP-glucose (R00956, EC 2.7.7.33). Catalysed by glucose-1-phosphate cytidylyltransferase: rfbF (JWV26_01135).
Step 2: CDP-glucose => CDP-4-dehydro-6-deoxy-D-glucose. CDP-glucose <=> CDP-4-dehydro-6-deoxy-D-glucose + H2O (R02426, EC 4.2.1.45). Catalysed by CDP-glucose 4,6-dehydratase: rfbG (JWV26_01130).
Step 3: CDP-4-dehydro-6-deoxy-D-glucose => CDP-4-dehydro-3,6-dideoxy-D-glucose. CDP-4-dehydro-3,6-dideoxy-D-glucose + NAD+ + H2O <=> CDP-4-dehydro-6-deoxy-D-glucose + NADH + H+ (R03391, EC 1.17.1.1). Catalysed by CDP-4-dehydro-6-deoxyglucose reductase, E3: JWV26_12255. Alternatively: CDP-4-dehydro-3,6-dideoxy-D-glucose + NADP+ + H2O <=> CDP-4-dehydro-6-deoxy-D-glucose + NADPH + H+ (R03392, EC 1.17.1.1). Catalysed by CDP-4-dehydro-6-deoxyglucose reductase, E3: JWV26_12255.
Step 4: CDP-4-dehydro-3,6-dideoxy-D-glucose => CDP-abequose. Reaction R08711. No gene is listed for this step.

UDP-L-FucNAc biosynthesis, UDP-GlcNAc => UDP-L-FucNAc (module M00923, partly present):
Step 1: UDP-N-acetyl-alpha-D-glucosamine => UDP-2-acetamido-2,6-dideoxy-beta-L-arabino-hexos-4-ulose. UDP-N-acetyl-alpha-D-glucosamine <=> UDP-2-acetamido-2,6-dideoxy-beta-L-arabino-hexos-4-ulose + H2O (R09697, EC 4.2.1.115). Catalysed by UDP-N-acetylglucosamine 4,6-dehydratase: JWV26_20240.
Step 2: UDP-2-acetamido-2,6-dideoxy-beta-L-arabino-hexos-4-ulose => UDP-2-acetamido-2,6-dideoxy-beta-L-lyxo-4-hexulose. Reaction R12553. No gene is listed for this step.
Step 3: UDP-2-acetamido-2,6-dideoxy-beta-L-lyxo-4-hexulose => UDP-2-acetamido-2,6-dideoxy-beta-L-talose. Reaction R12552. No gene is listed for this step.
Step 4: UDP-2-acetamido-2,6-dideoxy-beta-L-talose <=> UDP-N-acetyl-beta-L-fucosamine (R10676, EC 5.1.3.28). Catalysed by UDP-N-acetyl-L-fucosamine synthase: wecB (JWV26_20245).

GDP-DDmanHep biosynthesis, sedoheptulose-7P => GDP-DDmanHep (module M01028, partly present):
Step 1: Sedoheptulose 7-phosphate <=> D-glycero-alpha-D-manno-Heptose 7-phosphate (R09769, EC 5.3.1.28). Catalysed by D-sedoheptulose 7-phosphate isomerase: JWV26_15540, lpcA.
Step 2: D-glycero-alpha-D-manno-Heptose 7-phosphate => D-glycero-alpha-D-manno-Heptose 1,7-bisphosphate. Reaction R09770. No gene is listed for this step.
Step 3: D-glycero-alpha-D-manno-Heptose 1,7-bisphosphate => D-glycero-alpha-D-manno-Heptose 1-phosphate. D-glycero-alpha-D-manno-Heptose 1,7-bisphosphate + H2O <=> D-glycero-alpha-D-manno-Heptose 1-phosphate + Orthophosphate (R09771, EC 3.1.3.83). Catalysed by D-glycero-D-manno-heptose 1,7-bisphosphate phosphatase: gmhB.
Step 4: D-glycero-alpha-D-manno-Heptose 1-phosphate => GDP-D-glycero-alpha-D-manno-heptose. Reaction R09772. No gene is listed for this step.

Further reactions:
  UDP-glucose => UDP-glucuronate. UDP-glucose + H2O + 2 NAD+ <=> UDP-glucuronate + 2 NADH + 2 H+ (R00286, EC 1.1.1.22). Catalysed by UDPglucose 6-dehydrogenase: JWV26_01140, JWV26_20190, JWV26_22460.
  D-Mannose 1-phosphate <=> GDP-mannose. GTP + D-Mannose 1-phosphate <=> Diphosphate + GDP-mannose (R00885, EC 2.7.7.13). Catalysed by mannose-1-phosphate guanylyltransferase / mannose-6-phosphate isomerase: JWV26_01375, JWV26_08400, JWV26_15910.
  D-Glucose 1-phosphate <=> UDP-glucose. UTP + D-Glucose 1-phosphate <=> Diphosphate + UDP-glucose (R00289, EC 2.7.7.9). Catalysed by UTP--glucose-1-phosphate uridylyltransferase: galU (JWV26_22430), galU (JWV26_22455).
  N-Acetyl-alpha-D-glucosamine 1-phosphate => UDP-N-acetyl-alpha-D-glucosamine. UTP + N-Acetyl-alpha-D-glucosamine 1-phosphate <=> Diphosphate + UDP-N-acetyl-alpha-D-glucosamine (R00416, EC 2.7.7.23). Catalysed by bifunctional UDP-N-acetylglucosamine pyrophosphorylase / glucosamine-1-phosphate N-acetyltransferase: glmU (JWV26_10145).

Modules complete in this genome:
  CMP-KDO biosynthesis, ribulose-5P => CMP-KDO (M00063)
  dTDP-L-Rha biosynthesis, Glc-1P => dTDP-L-Rha (M00793)
  UDP-QuiNAc biosynthesis, UDP-GlcNAc => UDP-QuiNAc (M01009)
